# Cyanoamino acid metabolism - Dolichospermum compactum
KEGG pathway dcm00460
Organism: Dolichospermum compactum (Prokaryotes > Bacteria > Cyanobacteriota > Dolichospermum)
Genes are placed on KEGG's reference pathway by orthology. The organism may not use every step.
Only part of this genome's gene assignments is listed here.
Class: Metabolism > Metabolism of other amino acids

## Reactions
L-Asparagine => L-Aspartate. L-Asparagine + H2O <=> L-Aspartate + Ammonia (R00485, EC 3.5.1.1). Catalysed by L-asparaginase: NIES806_21670; L-asparaginase / beta-aspartyl-peptidase: NIES806_24530.
Glycine <=> L-Serine. 5,10-Methylenetetrahydrofolate + Glycine + H2O <=> Tetrahydrofolate + L-Serine (R00945, EC 2.1.2.1). Catalysed by glycine hydroxymethyltransferase: NIES806_45400.
